Organism: Photobacterium malacitanum. Proteins placed by automatic annotation (unreviewed entries).

Sub-pathway: 7,8-diaminononanoate from 8-amino-7-oxononanoate (SAM route)
Step 1 of 1: adenosylmethionine--8-amino-7-oxononanoate transaminase (EC 2.6.1.62). Genes: bioA (PMAL9190_00540, A0A1Y6M793)
  (8S)-8-amino-7-oxononanoate + S-adenosyl-L-methionine = S-adenosyl-4-methylsulfanyl-2-oxobutanoate + (7R,8S)-7,8-diammoniononanoate [RHEA:16861]

Sub-pathway: biotin from 7,8-diaminononanoate
Step 1 of 2: dethiobiotin synthase (EC 6.3.3.3). Genes: bioD1 (PMAL9190_00536, A0A1Y6M949)
  (7R,8S)-7,8-diammoniononanoate + CO2 + ATP = (4R,5S)-dethiobiotin + ADP + phosphate + 3 H(+) [RHEA:15805]
Step 2 of 2: biotin synthase (EC 2.8.1.6). Genes: bioB (PMAL9190_00539, A0A1Y6M7C0)
  (4R,5S)-dethiobiotin + (sulfur carrier)-SH + 2 reduced [2Fe-2S]-[ferredoxin] + 2 S-adenosyl-L-methionine = (sulfur carrier)-H + biotin + 2 5'-deoxyadenosine + 2 L-methionine + 2 oxidized [2Fe-2S]-[ferredoxin] [RHEA:22060]

Not placed at a step:
Member: malonyl-[acyl-carrier protein] O-methyltransferase (EC 2.1.1.197). Genes: bioC_1 (PMAL9190_00537, A0A1Y6MB30)
  malonyl-[ACP] + S-adenosyl-L-methionine = malonyl-[ACP] methyl ester + S-adenosyl-L-homocysteine [RHEA:17105]
Member: 8-amino-7-oxononanoate synthase (EC 2.3.1.47). Genes: bioF (PMAL9190_00538, A0A1Y6M7B5)
  6-carboxyhexanoyl-[ACP] + L-alanine + H(+) = (8S)-8-amino-7-oxononanoate + holo-[ACP] + CO2 [RHEA:42288]
Member: pimeloyl-[acyl-carrier protein] methyl ester esterase (EC 3.1.1.85). Genes: bioH (PMAL9190_02800, A0A1Y6MKD3)
  6-carboxyhexanoyl-[ACP] methyl ester + H2O = 6-carboxyhexanoyl-[ACP] + methanol + H(+) [RHEA:42700]

Pathway: biotin biosynthesis (cofactor biosynthesis) in Photobacterium malacitanum.
